DNA replication in Daejeonella rubra

Class: Genetic information processing. Proteins placed by automatic annotation (unreviewed entries).

Member: ribonucleoside-diphosphate reductase (EC 1.17.4.1). Genes: SAMN05421813_11816 (A0A1G9UW01), SAMN05421813_11817 (A0A1G9UW32)
  a 2'-deoxyribonucleoside 5'-diphosphate + [thioredoxin]-disulfide + H2O = a ribonucleoside 5'-diphosphate + [thioredoxin]-dithiol [RHEA:23252]
